Lysine biosynthesis - Thomasclavelia ramosa
KEGG pathway erm00300
Organism: Thomasclavelia ramosa (Prokaryotes > Bacteria > other Bacillota > Thomasclavelia)
Derived from the reference map by orthology, which does not show that the pathway is active here.
Class: Metabolism > Amino acid metabolism

Lysine biosynthesis, DAP aminotransferase pathway, aspartate => lysine (module M00527, complete in this genome)
(1) L-Aspartate => 4-Phospho-L-aspartate. ATP + L-Aspartate <=> ADP + 4-Phospho-L-aspartate (R00480, EC 2.7.2.4). Catalysed by aspartate kinase: EYR00_11085, EYR00_12975, EYR00_15155, EYR00_07885.
(2) 4-Phospho-L-aspartate => L-Aspartate 4-semialdehyde. L-Aspartate 4-semialdehyde + Orthophosphate + NADP+ <=> 4-Phospho-L-aspartate + NADPH + H+ (R02291, EC 1.2.1.11). Catalysed by aspartate-semialdehyde dehydrogenase: EYR00_12980.
(3) L-Aspartate 4-semialdehyde => (2S,4S)-4-Hydroxy-2,3,4,5-tetrahydrodipicolinate. L-Aspartate 4-semialdehyde + Pyruvate <=> (2S,4S)-4-Hydroxy-2,3,4,5-tetrahydrodipicolinate + H2O (R10147, EC 4.3.3.7). Catalysed by 4-hydroxy-tetrahydrodipicolinate synthase: EYR00_15150, EYR00_07880.
(4) (2S,4S)-4-Hydroxy-2,3,4,5-tetrahydrodipicolinate => 2,3,4,5-Tetrahydrodipicolinate. 2,3,4,5-Tetrahydrodipicolinate + NAD+ + H2O <=> (2S,4S)-4-Hydroxy-2,3,4,5-tetrahydrodipicolinate + NADH + H+ (R04198, EC 1.17.1.8). Catalysed by 4-hydroxy-tetrahydrodipicolinate reductase: EYR00_15145. Alternatively: 2,3,4,5-Tetrahydrodipicolinate + NADP+ + H2O <=> (2S,4S)-4-Hydroxy-2,3,4,5-tetrahydrodipicolinate + NADPH + H+ (R04199, EC 1.17.1.8). Catalysed by 4-hydroxy-tetrahydrodipicolinate reductase: EYR00_15145.
(5) 2,3,4,5-Tetrahydrodipicolinate <=> LL-2,6-Diaminoheptanedioate. LL-2,6-Diaminoheptanedioate + 2-Oxoglutarate <=> 2,3,4,5-Tetrahydrodipicolinate + L-Glutamate + H2O (R07613, EC 2.6.1.83). Catalysed by LL-diaminopimelate aminotransferase: EYR00_05145.
(6) LL-2,6-Diaminoheptanedioate <=> meso-2,6-Diaminoheptanedioate (R02735, EC 5.1.1.7). Catalysed by diaminopimelate epimerase: EYR00_10610.
(7) meso-2,6-Diaminoheptanedioate => L-Lysine. meso-2,6-Diaminoheptanedioate <=> L-Lysine + CO2 (R00451, EC 4.1.1.20). Catalysed by diaminopimelate decarboxylase: lysA (EYR00_15140).

Lysine biosynthesis, succinyl-DAP pathway, aspartate => lysine (module M00016, partly present)
(1) L-Aspartate => 4-Phospho-L-aspartate. Reaction R00480 (EYR00_11085, EYR00_12975, EYR00_15155, EYR00_07885), as in step 1 of module M00527.
(2) 4-Phospho-L-aspartate => L-Aspartate 4-semialdehyde. Reaction R02291 (EYR00_12980), as in step 2 of module M00527.
(3) L-Aspartate 4-semialdehyde => (2S,4S)-4-Hydroxy-2,3,4,5-tetrahydrodipicolinate. Reaction R10147 (EYR00_15150, EYR00_07880), as in step 3 of module M00527.
(4) (2S,4S)-4-Hydroxy-2,3,4,5-tetrahydrodipicolinate => 2,3,4,5-Tetrahydrodipicolinate. Reaction R04198 (EYR00_15145), as in step 4 of module M00527. Alternatively: Reaction R04199 (EYR00_15145), as in step 4 of module M00527.
(5) 2,3,4,5-Tetrahydrodipicolinate => N-Succinyl-2-L-amino-6-oxoheptanedioate. Reaction R04365. No gene is listed for this step.
(6) N-Succinyl-2-L-amino-6-oxoheptanedioate <=> N-Succinyl-LL-2,6-diaminoheptanedioate. N-Succinyl-LL-2,6-diaminoheptanedioate + 2-Oxoglutarate <=> N-Succinyl-2-L-amino-6-oxoheptanedioate + L-Glutamate (R04475, EC 2.6.1.17). Catalysed by acetylornithine/N-succinyldiaminopimelate aminotransferase: EYR00_10595.
(7) N-Succinyl-LL-2,6-diaminoheptanedioate => LL-2,6-Diaminoheptanedioate. N-Succinyl-LL-2,6-diaminoheptanedioate + H2O <=> Succinate + LL-2,6-Diaminoheptanedioate (R02734, EC 3.5.1.18). Catalysed by succinyl-diaminopimelate desuccinylase: EYR00_15245, pepV (EYR00_05435).
(8) LL-2,6-Diaminoheptanedioate <=> meso-2,6-Diaminoheptanedioate. Reaction R02735 (EYR00_10610), as in step 6 of module M00527.
(9) meso-2,6-Diaminoheptanedioate => L-Lysine. Reaction R00451 (lysA), as in step 7 of module M00527.

Further reactions
* 2-Oxoadipate <=> L-2-Aminoadipate. L-2-Aminoadipate + 2-Oxoglutarate <=> 2-Oxoadipate + L-Glutamate (R01939, EC 2.6.1.39). Catalysed by 2-aminoadipate transaminase: EYR00_11305, EYR00_01775, EYR00_03565.
* 2,3,4,5-Tetrahydrodipicolinate => N-Acetyl-L-2-amino-6-oxopimelate. 2,3,4,5-Tetrahydrodipicolinate + Acetyl-CoA + H2O <=> N-Acetyl-L-2-amino-6-oxopimelate + CoA (R04364, EC 2.3.1.89). Catalysed by tetrahydrodipicolinate N-acetyltransferase: dapD (EYR00_10605).
* L-2-Amino-6-oxoheptanedioate <=> meso-2,6-Diaminoheptanedioate. meso-2,6-Diaminoheptanedioate + NADP+ + H2O <=> L-2-Amino-6-oxoheptanedioate + Ammonia + NADPH + H+ (R02755, EC 1.4.1.16). Catalysed by diaminopimelate dehydrogenase: EYR00_08115.
* meso-2,6-Diaminoheptanedioate => UDP-N-acetylmuramoyl-L-alanyl-gamma-D-glutamyl-meso-2,6-diaminopimelate. ATP + UDP-N-acetylmuramoyl-L-alanyl-D-glutamate + meso-2,6-Diaminoheptanedioate <=> ADP + Orthophosphate + UDP-N-acetylmuramoyl-L-alanyl-gamma-D-glutamyl-meso-2,6-diaminopimelate (R02788, EC 6.3.2.13). Catalysed by UDP-N-acetylmuramoyl-L-alanyl-D-glutamate--2,6-diaminopimelate ligase: EYR00_03970, EYR00_09675.
* UDP-N-acetylmuramoyl-L-alanyl-gamma-D-glutamyl-meso-2,6-diaminopimelate => UDP-N-acetylmuramoyl-L-alanyl-D-glutamyl-6-carboxy-L-lysyl-D-alanyl-D-alanine. ATP + UDP-N-acetylmuramoyl-L-alanyl-gamma-D-glutamyl-meso-2,6-diaminopimelate + D-Alanyl-D-alanine <=> ADP + Orthophosphate + UDP-N-acetylmuramoyl-L-alanyl-D-glutamyl-6-carboxy-L-lysyl-D-alanyl-D-alanine (R04617, EC 6.3.2.10). Catalysed by UDP-N-acetylmuramoyl-tripeptide--D-alanyl-D-alanine ligase: EYR00_14280.
* L-Homoserine <=> L-Aspartate 4-semialdehyde. L-Homoserine + NAD+ <=> L-Aspartate 4-semialdehyde + NADH + H+ (R01773, EC 1.1.1.3). Catalysed by homoserine dehydrogenase: EYR00_12970.
* L-Homoserine <=> L-Aspartate 4-semialdehyde. L-Homoserine + NADP+ <=> L-Aspartate 4-semialdehyde + NADPH + H+ (R01775, EC 1.1.1.3). Catalysed by homoserine dehydrogenase: EYR00_12970.

Modules complete in this genome
* Lysine biosynthesis, DAP dehydrogenase pathway, aspartate => lysine (M00526)
* Lysine biosynthesis, DAP aminotransferase pathway, aspartate => lysine (M00527)
